# Lipid metabolism > fatty acid biosynthesis > acetyl-CoA generation > plastidial pyruvate dehydrogenase complex

Organism: Beta vulgaris
Source: MapMan bin assignment (PLAZA 5.0)

Lipid metabolism > fatty acid biosynthesis > acetyl-CoA generation > plastidial pyruvate dehydrogenase complex > E1 pyruvate dehydrogenase subcomplex (2):
EL10Ac8g19663, EL10Ac3g06767

Lipid metabolism > fatty acid biosynthesis > acetyl-CoA generation > plastidial pyruvate dehydrogenase complex > dihydrolipoamide acetyltransferase component E2 (2):
EL10Ac1g00072 EL10Ac6g14435

Lipid metabolism > fatty acid biosynthesis > acetyl-CoA generation > plastidial pyruvate dehydrogenase complex > dihydrolipoamide dehydrogenase component E3 (1):
EL10Ac3g05460

Identifier: 5.1.2.2
Parent bin: Lipid metabolism > fatty acid biosynthesis > acetyl-CoA generation
Child terms with annotated genes: Lipid metabolism > fatty acid biosynthesis > acetyl-CoA generation > plastidial pyruvate dehydrogenase complex > E1 pyruvate dehydrogenase subcomplex (2); Lipid metabolism > fatty acid biosynthesis > acetyl-CoA generation > plastidial pyruvate dehydrogenase complex > dihydrolipoamide acetyltransferase component E2 (2); Lipid metabolism > fatty acid biosynthesis > acetyl-CoA generation > plastidial pyruvate dehydrogenase complex > dihydrolipoamide dehydrogenase component E3 (1)
